Lipoprotein biosynthesis (signal peptide cleavage) in Microbacterium mangrovi

Class: Protein modification. Proteins placed by automatic annotation (unreviewed entries).

Other members. Genes: lspA (LK09_13845, A0A0B2A5P3)
